L-phenylalanine biosynthesis in Paenilisteria rustica

Class: Amino-acid biosynthesis. Proteins placed by automatic annotation (unreviewed entries).

Sub-pathway: phenylpyruvate from prephenate
Step 1 of 1: prephenate dehydratase (EC 4.2.1.51). Genes: pheA (HPK16_02290, A0A7W1YF31)
  prephenate + H(+) = 3-phenylpyruvate + CO2 + H2O [RHEA:21648]
